TRNA-queuosine biosynthesis in Pseudogracilibacillus auburnensis

Class: tRNA modification. Proteins placed by automatic annotation (unreviewed entries).

Member: tRNA-guanosine(34) preQ1 transglycosylase (EC 2.4.2.29). Genes: tgt (DFR56_107122, A0A2V3W0C9)
  7-aminomethyl-7-carbaguanine + guanosine(34) in tRNA = 7-aminomethyl-7-carbaguanosine(34) in tRNA + guanine [RHEA:24104]
Member: S-adenosylmethionine:tRNA ribosyltransferase-isomerase (EC 2.4.99.17). Genes: queA (DFR56_107123, A0A2V3VXD8)
  7-aminomethyl-7-carbaguanosine(34) in tRNA + S-adenosyl-L-methionine = epoxyqueuosine(34) in tRNA + adenine + L-methionine + 2 H(+) [RHEA:32155]
